Non-phosphorylated Entner-Doudoroff pathway in Methanomethylovorans hollandica DSM 15978

Genome GCF_000328665.1 (Euryarchaeota); 1 of 11 orthologous groups present.

- GckA, Glycerate 2-kinase (COG2379; EC 2.7.1.165): METHO_RS09290 (WP_015325279.1, 439 aa)
  (R)-glycerate + ATP = (2R)-2-phosphoglycerate + ADP + H(+)
Not found in this genome: Gdh (COG1063), Gld (COG2303), Gnl (COG3386), GntK (COG3265), GntF (COG1070), Gad (COG4948), CutA (COG1529), CutB (COG1319), CutC (COG2080), GarK (COG1929)
